Gut microbiome atlas model msp_0188: Steroid hormone biosynthesis
Organism: Erysipelatoclostridium sp1 (metagenomic species pangenome msp_0188)
12 reactions.
The model file names no subsystems; reactions are grouped by the subsystem or pathway that their identifiers have in BiGG, VMH, KEGG or MetaCyc, so a group may be only a fragment of its pathway.

- NADH + H+ + Androstenedione -> NAD + Testosterone in the cytosol. Testosterone:NAD+ oxidoreductase (EC 1.1.1.51, 1.1.1.63, 1.1.1.239), no gene assigned.
- H2O + Estrone 3-sulfate -> Sulfate + H+ + Estrone in the cytosol. Estrone 3-sulfate sulfohydrolase (EC 3.1.6.1), no gene assigned.
- NADH + H+ + Estrone -> NAD + Estradiol in the cytosol. Estradiol-17beta:NAD+ 17-oxidoreductase (EC 1.1.1.51, 1.1.1.62), no gene assigned.
- NADPH + H+ + Estrone -> NADP + Estradiol in the cytosol. Estradiol-17beta:NADP+ 17-oxidoreductase (EC 1.1.1.51, 1.1.1.62), no gene assigned.
- NADH + H+ + Urocortisone -> NAD + Cortolone in the cytosol. Cortolone:NAD+ oxidoreductase (EC 1.1.1.53), no gene assigned.
- NADH + H+ + Urocortisol -> NAD + Cortol in the cytosol. Cortol:NAD+ oxidoreductase (EC 1.1.1.53), no gene assigned.
- NADH + H+ + 5beta-Pregnane-3alpha,21-diol-11,20-dione -> NAD + 3alpha,20alpha,21-Trihydroxy-5beta-pregnane-11-one in the cytosol. 3alpha,20alpha,21-Trihydroxy-5beta-pregnane-11-one:NAD+ (EC 1.1.1.53), no gene assigned.
- NADH + H+ + 3alpha-Hydroxy-5beta-pregnane-20-one -> NAD + Diol in the cytosol. Pregnanediol:NAD+ oxidoreductase (EC 1.1.1.53), no gene assigned.
- NADH + H+ + 16alpha-Hydroxyestrone -> NAD + Estriol in the cytosol. Estriol:NAD+ 17-oxidoreductase (EC 1.1.1.62), no gene assigned.
- NADP + Estriol <-> NADPH + H+ + 16alpha-Hydroxyestrone in the cytosol. Estriol:NADP+ 17-oxidoreductase (EC 1.1.1.62), no gene assigned.
- NADH + H+ + 4-Androsten-11beta-ol-3,17-dione -> NAD + 11beta-Hydroxytestosterone in the cytosol. 11beta,17beta-dihydroxy-4-androsten-3-one:NAD+ 17-oxidoreductase (EC 1.1.1.62), no gene assigned.
- NADP + 11beta-Hydroxytestosterone <-> NADPH + H+ + 4-Androsten-11beta-ol-3,17-dione in the cytosol. 11beta,17beta-dihydroxy-4-androsten-3-one:NADP+ 17-oxidoreductase (EC 1.1.1.62), no gene assigned.